# Nicotinate and nicotinamide metabolism - Mollisia scopiformis
KEGG pathway psco00760
Organism: Mollisia scopiformis (Eukaryotes > Fungi > Ascomycetes > Leotiomycetes)
Projected from a reference pathway through KEGG orthologs, so not all of it need apply to this organism.
Class: Metabolism > Metabolism of cofactors and vitamins

## NAD biosynthesis, aspartate => quinolinate => NAD (module M00115, partly present)
(1) L-Aspartate => Iminoaspartate. Reaction R00481 or R07410 or R07407. No gene is listed for this step.
(2) Iminoaspartate => Quinolinate. Reaction R04292. No gene is listed for this step.
(3) Quinolinate => Nicotinate D-ribonucleotide. Nicotinate D-ribonucleotide + Diphosphate + CO2 <=> Quinolinate + 5-Phospho-alpha-D-ribose 1-diphosphate (R03348, EC 2.4.2.19). Catalysed by nicotinate-nucleotide pyrophosphorylase (carboxylating): LY89DRAFT_603305.
(4) Nicotinate D-ribonucleotide <=> Deamino-NAD+. ATP + Nicotinate D-ribonucleotide <=> Diphosphate + Deamino-NAD+ (R03005, EC 2.7.7.1, 2.7.7.18). Catalysed by nicotinamide mononucleotide adenylyltransferase: LY89DRAFT_786695; nicotinamide-nucleotide adenylyltransferase: LY89DRAFT_700043.
(5) Deamino-NAD+ => NAD+. ATP + Deamino-NAD+ + L-Glutamine + H2O <=> AMP + Diphosphate + NAD+ + L-Glutamate (R00257, EC 6.3.5.1). Catalysed by NAD+ synthase (glutamine-hydrolysing): LY89DRAFT_684536.

## Further reactions
Maleic acid <=> Fumarate (R01087, EC 5.2.1.1). Catalysed by maleate isomerase: LY89DRAFT_618811.
Succinate semialdehyde => Succinate. Succinate semialdehyde + NAD+ + H2O <=> Succinate + NADH + H+ (R00713, EC 1.2.1.16). Catalysed by succinate-semialdehyde dehydrogenase / glutarate-semialdehyde dehydrogenase: LY89DRAFT_662489, LY89DRAFT_779020.
Succinate semialdehyde => Succinate. Succinate semialdehyde + NADP+ + H2O <=> Succinate + NADPH + H+ (R00714, EC 1.2.1.16, 1.2.1.79). Catalysed by succinate-semialdehyde dehydrogenase / glutarate-semialdehyde dehydrogenase: LY89DRAFT_662489, LY89DRAFT_779020.
Nicotinate D-ribonucleotide <=> Nicotinate. Nicotinate D-ribonucleotide + Diphosphate + ADP + Orthophosphate <=> Nicotinate + 5-Phospho-alpha-D-ribose 1-diphosphate + ATP + H2O + H+ (R01724, EC 6.3.4.21). Catalysed by nicotinate phosphoribosyltransferase: LY89DRAFT_553590, LY89DRAFT_699701.
Nicotinate D-ribonucleotide => Nicotinate D-ribonucleoside. Nicotinate D-ribonucleotide + H2O <=> Nicotinate D-ribonucleoside + Orthophosphate (R03346, EC 3.1.3.5, 3.1.3.-). Catalysed by 5'/3'-nucleotidase: LY89DRAFT_719668; IMP and pyridine-specific 5'-nucleotidase: LY89DRAFT_724295; pyrimidine and pyridine-specific 5'-nucleotidase: LY89DRAFT_645792.
Nicotinate D-ribonucleoside <=> Nicotinate. Nicotinate D-ribonucleoside + Orthophosphate <=> Nicotinate + alpha-D-Ribose 1-phosphate + H+ (R02295, EC 2.4.2.1). Catalysed by purine-nucleoside phosphorylase: LY89DRAFT_695451.
Nicotinate D-ribonucleoside => Nicotinate D-ribonucleotide. Nicotinate D-ribonucleotide + ADP <=> Nicotinate D-ribonucleoside + ATP (R03347, EC 2.7.1.173). Catalysed by nicotinamide/nicotinate riboside kinase: LY89DRAFT_622024.
Nicotinate D-ribonucleoside => Nicotinate. Nicotinate D-ribonucleoside + H2O <=> Nicotinate + D-Ribose (R10046, EC 3.2.2.3). Catalysed by uridine nucleosidase: LY89DRAFT_683518.
Deamino-NAD+ => Nicotinate D-ribonucleotide. Deamino-NAD+ + H2O <=> AMP + Nicotinate D-ribonucleotide (R03004, EC 3.6.1.22). Catalysed by NAD+ diphosphatase: LY89DRAFT_684453.
NAD+ => Nicotinamide D-ribonucleotide. NAD+ + H2O <=> AMP + Nicotinamide D-ribonucleotide (R00103, EC 3.6.1.22). Catalysed by NAD+ diphosphatase: LY89DRAFT_684453.
Nicotinamide D-ribonucleotide <=> NAD+. ATP + Nicotinamide D-ribonucleotide <=> Diphosphate + NAD+ (R00137, EC 2.7.7.1, 2.7.7.18). Catalysed by nicotinamide mononucleotide adenylyltransferase: LY89DRAFT_786695; nicotinamide-nucleotide adenylyltransferase: LY89DRAFT_700043.
NAD+ => NADP+. ATP + NAD+ <=> ADP + NADP+ (R00104, EC 2.7.1.23). Catalysed by NAD+ kinase: LY89DRAFT_608756, LY89DRAFT_693999.
NAD+ => Nicotinamide. NAD+ + Histone N6-acetyl-L-lysine + H2O <=> Nicotinamide + Histone-L-lysine + O-Acetyl-ADP-ribose + H+ (R10633, EC 2.3.1.286). Catalysed by NAD-dependent protein deacetylase/lipoamidase sirtuin 4: LY89DRAFT_681659; NAD-dependent protein deacetylase sirtuin 5: LY89DRAFT_679962; NAD-dependent protein deacetylase sirtuin 6: LY89DRAFT_590356.
NAD+ => Nicotinamide. NAD+ + Protein N6-acetyl-L-lysine + H2O <=> Nicotinamide + Protein lysine + O-Acetyl-ADP-ribose + H+ (R10634, EC 2.3.1.286). Catalysed by NAD-dependent protein deacetylase/lipoamidase sirtuin 4: LY89DRAFT_681659; NAD-dependent protein deacetylase sirtuin 5: LY89DRAFT_679962; NAD-dependent protein deacetylase sirtuin 6: LY89DRAFT_590356.
NAD+ <=> NADP+. NADPH + NAD+ + H+ <=> NADP+ + NADH + H+ (R13176, EC 7.1.1.1). Catalysed by proton-translocating NAD(P)+ transhydrogenase: LY89DRAFT_225583.
Nicotinamide D-ribonucleotide => Nicotinamide-beta-riboside. Nicotinamide D-ribonucleotide + H2O <=> Nicotinamide-beta-riboside + Orthophosphate (R02323, EC 3.1.3.5, 3.1.3.-). Catalysed by 5'/3'-nucleotidase: LY89DRAFT_719668; IMP and pyridine-specific 5'-nucleotidase: LY89DRAFT_724295; pyrimidine and pyridine-specific 5'-nucleotidase: LY89DRAFT_645792.
Nicotinamide-beta-riboside => Nicotinamide. Nicotinamide-beta-riboside + H2O <=> Nicotinamide + D-Ribose (R01273, EC 3.2.2.3). Catalysed by uridine nucleosidase: LY89DRAFT_683518.
Nicotinamide-beta-riboside <=> Nicotinamide. Nicotinamide-beta-riboside + Orthophosphate <=> Nicotinamide + alpha-D-Ribose 1-phosphate (R02294, EC 2.4.2.1). Catalysed by purine-nucleoside phosphorylase: LY89DRAFT_695451.
Nicotinamide-beta-riboside => Nicotinamide D-ribonucleotide. ATP + Nicotinamide-beta-riboside <=> ADP + Nicotinamide D-ribonucleotide (R02324, EC 2.7.1.22). Catalysed by nicotinamide/nicotinate riboside kinase: LY89DRAFT_622024.

## Modules complete in this genome
NAD biosynthesis, tryptophan => quinolinate => NAD (M00912)
